Coenzyme F420 biosynthesis in Halosimplex rubrum

Class: Cofactor biosynthesis. Proteins placed by automatic annotation (unreviewed entries).

Member: coenzyme F420-0:L-glutamate ligase (EC 6.3.2.31); coenzyme F420-1:gamma-L-glutamate ligase (EC 6.3.2.34). Genes: cofE (HZS55_02150, A0A7D5P368)
  oxidized coenzyme F420-0 + GTP + L-glutamate = oxidized coenzyme F420-1 + GDP + phosphate + H(+) [RHEA:30555]
  oxidized coenzyme F420-1 + GTP + L-glutamate = oxidized coenzyme F420-2 + GDP + phosphate + H(+) [RHEA:30523]
Member: 2-phospho-L-lactate guanylyltransferase (EC 2.7.7.68). Genes: cofC (HZS55_07085, A0A7D5T3P1)
  (2S)-2-phospholactate + GTP + H(+) = (2S)-lactyl-2-diphospho-5'-guanosine + diphosphate [RHEA:63424]
Member: 2-phospho-L-lactate transferase (EC 2.7.8.28). Genes: cofD (HZS55_20720, A0A7D5P2U4)
  (2S)-lactyl-2-diphospho-5'-guanosine + 7,8-didemethyl-8-hydroxy-5-deazariboflavin = oxidized coenzyme F420-0 + GMP + H(+) [RHEA:63444]
